Tetrahydrofolate biosynthesis in Brucella rhizosphaerae

Class: Cofactor biosynthesis. Proteins placed by automatic annotation (unreviewed entries).

Sub-pathway: 2-amino-4-hydroxy-6-hydroxymethyl-7,8-dihydropteridine diphosphate from 7,8-dihydroneopterin triphosphate
Step 3 of 4: dihydroneopterin aldolase (EC 4.1.2.25). Genes: folB (CEV32_0459, A0A256FIF7)
  7,8-dihydroneopterin = 6-hydroxymethyl-7,8-dihydropterin + glycolaldehyde [RHEA:10540]

Sub-pathway: 7,8-dihydrofolate from 2-amino-4-hydroxy-6-hydroxymethyl-7,8-dihydropteridine diphosphate and 4-aminobenzoate
Step 1 of 2: dihydropteroate synthase (EC 2.5.1.15). Genes: folP (CEV32_0458, A0A256FHW6)
  (7,8-dihydropterin-6-yl)methyl diphosphate + 4-aminobenzoate = 7,8-dihydropteroate + diphosphate [RHEA:19949]
Step 2 of 2: tetrahydrofolate synthase (EC 6.3.2.17). Genes: folC (CEV32_1952, A0A256F3V0)
  (6S)-5,6,7,8-tetrahydrofolyl-(gamma-L-Glu)(n) + L-glutamate + ATP = (6S)-5,6,7,8-tetrahydrofolyl-(gamma-L-Glu)(n+1) + ADP + phosphate + H(+) [RHEA:10580]

Sub-pathway: 5,6,7,8-tetrahydrofolate from 7,8-dihydrofolate
Step 1 of 1: dihydrofolate reductase (EC 1.5.1.3). Genes: CEV32_0899 (A0A256FCY6)
  (6S)-5,6,7,8-tetrahydrofolate + NADP(+) = 7,8-dihydrofolate + NADPH + H(+) [RHEA:15009]

Not placed at a step:
Other members. Genes: folK (CEV32_0460, A0A256FHX4)
